Organism: Marinomonas profundimaris. Proteins placed by automatic annotation (unreviewed entries).

Member: acetyl-CoA C-acyltransferase (EC 2.3.1.16). Genes: fadA (D104_13980, W1RPC7)
  an acyl-CoA + acetyl-CoA = a 3-oxoacyl-CoA + CoA [RHEA:21564]
Member: 3-hydroxyacyl-CoA dehydrogenase (EC 1.1.1.35). Genes: fadB (D104_13985, W1RPT1)
  a (3S)-3-hydroxyacyl-CoA + NAD(+) = a 3-oxoacyl-CoA + NADH + H(+) [RHEA:22432]

Pathway: fatty acid beta-oxidation (lipid metabolism) in Marinomonas profundimaris.
